Pathway: Glycine, serine and threonine metabolism - Pseudomonas extremorientalis 1502IPR-01
KEGG pathway pext00260
Organism: Pseudomonas extremorientalis 1502IPR-01
The steps and any description are KEGG's general ones. This genome's genes are matched to them by orthology.
Only part of this genome's gene assignments is listed here.
Class: Metabolism > Amino acid metabolism

## Glycine cleavage system (module M00621, partly present)
1. Glycine + Lipoylprotein => [Protein]-S8-aminomethyldihydrolipoyllysine + CO2. Reaction R03425.
2. [Protein]-S8-aminomethyldihydrolipoyllysine + Tetrahydrofolate <=> Dihydrolipoylprotein + 5,10-Methylenetetrahydrofolate + Ammonia (R04125, EC 2.1.2.10). Catalysed by glycine cleavage system T protein (aminomethyltransferase): gcvT (LUU92_22900), gcvT (LUU92_27590).
3. Dihydrolipoylprotein => Lipoylprotein. Dihydrolipoylprotein + NAD+ <=> Lipoylprotein + NADH + H+ (R03815, EC 1.8.1.4). Catalysed by dihydrolipoyl dehydrogenase: lpdA (LUU92_09325), lpdA (LUU92_18355).
4. From the substrate of step 2: Glycine + Tetrahydrofolate => Ammonia + 5,10-Methylenetetrahydrofolate. Glycine + Tetrahydrofolate + NAD+ <=> 5,10-Methylenetetrahydrofolate + Ammonia + CO2 + NADH + H+ (R01221, EC 1.4.1.27). Catalysed by dihydrolipoyl dehydrogenase: lpdA; glycine cleavage system T protein (aminomethyltransferase): gcvT.

## Further reactions
- L-Aspartate => 4-Phospho-L-aspartate. ATP + L-Aspartate <=> ADP + 4-Phospho-L-aspartate (R00480, EC 2.7.2.4). Catalysed by aspartate kinase: LUU92_22095.
- L-Serine => Pyruvate. L-Serine <=> Pyruvate + Ammonia (R00220, EC 4.3.1.19). Catalysed by threonine dehydratase: ilvA (LUU92_13050), ilvA (LUU92_27360).
- O-Phospho-L-serine => L-Serine. O-Phospho-L-serine + H2O <=> L-Serine + Orthophosphate (R00582, EC 3.1.3.3). Catalysed by phosphoserine phosphatase: serB (LUU92_02665).
- Choline => Betaine aldehyde. Choline + Acceptor <=> Betaine aldehyde + Reduced acceptor (R01025, EC 1.1.99.1). Catalysed by choline dehydrogenase: betA (LUU92_26710).
- L-Threonine => 2-Oxobutanoate. L-Threonine <=> 2-Oxobutanoate + Ammonia (R00996, EC 4.3.1.19). Catalysed by threonine dehydratase: ilvA.
- L-Serine => Phosphatidylserine. CDP-diacylglycerol + L-Serine <=> CMP + Phosphatidylserine (R01800, EC 2.7.8.8). Catalysed by CDP-diacylglycerol---serine O-phosphatidyltransferase: pssA (LUU92_13640).
